L-valine degradation in Sphingopyxis flava

Class: Amino-acid degradation. Proteins placed by automatic annotation (unreviewed entries).

Member: 3-hydroxyisobutyrate dehydrogenase (EC 1.1.1.31). Genes: SAMN06295937_100560 (A0A1T5B2A2)
  3-hydroxy-2-methylpropanoate + NAD(+) = 2-methyl-3-oxopropanoate + NADH + H(+) [RHEA:17681]
